Geraniol degradation in Escherichia marmotae
Subsystem of 1499973.35 (emmamglass/ProbioticsAndWomensHealth), a genome-scale metabolic model of Escherichia marmotae. It holds 4 reactions and 4 genes.
The model file names no subsystems; reactions are grouped by the subsystem or pathway that their identifiers have in BiGG, VMH, KEGG or MetaCyc, so a group may be only a fragment of its pathway.
The model names genes by KEGG entries, such as ema:C1192_00075. These are probably homologs, not this organism's own genes.

1. 3-hydroxy-5-methylhex-4-enoyl-CoA hydro-lyase (rxn07882_c), EC 4.2.1.-, 4.2.1.17
   (2E)-5-Methylhexa-2,4-dienoyl-CoA + H2O <=> 3-Hydroxy-5-methylhex-4-enoyl-CoA  (cytosol)
   Genes: ema:C1192_00075 or ema:C1192_16285

2. 3-hydroxy-5-methylhex-4-enoyl-CoA:NAD+ oxidoreductase (rxn07883_c), EC 1.1.1.35
   3-Hydroxy-5-methylhex-4-enoyl-CoA + NAD <=> 5-Methyl-3-oxo-4-hexenoyl-CoA + NADH + H+  (cytosol)
   Genes: ema:C1192_00075 or ema:C1192_16285

3. 3-methylcrotonyl-CoA:acetyl-CoA C-acyltransferase (rxn07884_c), EC 2.3.1.-, 2.3.1.16
   CoA + 5-Methyl-3-oxo-4-hexenoyl-CoA <=> Acetyl-CoA + Dimethylacryloyl-CoA  (cytosol)
   Genes: ema:C1192_00070 or ecm:EcSMS35_4226

4. 7-methyl-3-oxo-6-octenoyl-CoA:acetyl-CoA C-acyltransferase (rxn07880_c), EC 2.3.1.-, 2.3.1.16
   7-Methyl-3-oxo-6-octenoyl-CoA + CoA <=> 5-Methylhex-4-enoyl-CoA + Acetyl-CoA  (cytosol)
   Genes: ema:C1192_00070 or ecm:EcSMS35_4226

Genes: ema:C1192_00075, ema:C1192_16285, ema:C1192_00070, ecm:EcSMS35_4226